Methionine Metabolism in Vitreoscilla stercoraria DSM 513
Subsystem of EMBL GEMs Vitreoscilla stercoraria DSM 513, a genome-scale metabolic model of Vitreoscilla stercoraria DSM 513. It holds 20 reactions and 15 genes.
The model file names no subsystems; reactions are grouped by the subsystem or pathway that their identifiers have in BiGG, VMH, KEGG or MetaCyc, so a group may be only a fragment of its pathway.

- Acetyl-CoA + L-Homoserine ⇌ CoA + O Acetyl L homoserine in the cytosol. Homoserine O trans acetylase (EC 2.3.1.31), encoded by WP_019958849.1 and WP_019958850.1.
- Hydrogen sulfide + O Acetyl L homoserine → Acetate + H+ + L-Homocysteine in the cytosol. O acetylhomoserine  thiol  lyase (EC 2.5.1.49), encoded by WP_019957851.1 or WP_019958735.1.
- S-Adenosyl-L-homocysteine + H2O ⇌ Adenosine + L-Homocysteine in the cytosol. Adenosylhomocysteinase (EC 3.3.1.1), encoded by WP_081619535.1.
- 5-Methyltetrahydrofolate + L-Homocysteine → H+ + L-Methionine + 5,6,7,8-Tetrahydrofolate in the cytosol. Methionine synthase (EC 2.1.1.13), encoded by WP_019958563.1.
- ATP + H2O + L-Methionine → S-Adenosyl-L-methionine + Phosphate + Diphosphate in the cytosol. Methionine adenosyltransferase (EC 2.5.1.6), encoded by WP_019957933.1.
- S-Adenosyl-L-methionine + Cytosine ⇌ S-Adenosyl-L-homocysteine + H+ + 5-Methylcytosine in the cytosol. Cytosine 5 methyltransferase (EC 2.1.1.37), encoded by WP_019959516.1.
- S-Adenosyl-L-homocysteine + H2O → Adenine + S-Ribosyl-L-homocysteine in the cytosol. S-adenosylhomocysteine nucleosidase (EC 3.2.2.9), encoded by WP_019958515.1.
- H2O + L-Methionine → 2-Oxobutanoate + Ammonium + Methanethiol in the cytosol. Methionine g lyase (EC 4.4.1.11), encoded by WP_019958735.1.
- Hydrogen peroxide + L-Methionine → H2O + L-Methionine Sulfoxide in the cytosol. Methionine oxidation (spontaneous), spontaneous (no gene).
- L-Methionine Sulfoxide + Reduced thioredoxin → H2O + L-Methionine + Oxidized thioredoxin in the cytosol. L-methionine-S-oxide reductase (EC 1.8.4.14), encoded by (WP_019958480.1 and WP_019958683.1) or (WP_019958683.1 and WP_019958841.1) or (WP_019958683.1 and WP_081619554.1).
- Hydrogen peroxide + L-Methionine → H2O + L-methionine-R-sulfoxide in the cytosol. Methionine oxidation 2 (spontaneous), spontaneous (no gene).
- L-methionine-R-sulfoxide + Reduced thioredoxin → H2O + L-Methionine + Oxidized thioredoxin in the cytosol. L-methionine-R-sulfoxide reductase (EC 1.8.4.14), encoded by WP_019957146.1 or (WP_019957146.1 and WP_019958480.1) or (WP_019957146.1 and WP_019958841.1) or (WP_019957146.1 and WP_081619554.1).
- 5-Methyltetrahydrofolate + L-Homocysteine → L-Methionine + 5,6,7,8-Tetrahydrofolate in the cytosol. METS (EC 2.1.1.13), encoded by WP_019958563.1.
- L-Cysteine + O Acetyl L homoserine → Acetate + L-Cystathionine + H+ in the cytosol. Metb1 (EC 2.5.1.48), encoded by WP_019958735.1.
- L-Cystathionine + H2O → 2-Oxobutanoate + L-Cysteine + Ammonium in the cytosol. Cystathionine g lyase (EC 4.4.1.1), encoded by WP_019958735.1.
- L-Cysteine + O-Succinyl-L-homoserine → L-Cystathionine + H+ + Succinate in the cytosol. O-succinylhomoserine lyase (L-cysteine) (EC 2.5.1.48), encoded by WP_019958735.1 or (WP_019958735.1 and WP_019958792.1).
- L-Cystathionine + H2O → L-Homocysteine + Ammonium + Pyruvate in the cytosol. Cystathionine b-lyase (EC 4.4.1.8), encoded by WP_019958735.1.
- L-Homoserine + Succinyl-CoA → CoA + O-Succinyl-L-homoserine in the cytosol. Homoserine O-succinyltransferase (EC 2.3.1.46), no gene assigned.
- Hydrogen sulfide + O-Succinyl-L-homoserine → H+ + L-Homocysteine + Succinate in the cytosol. O-succinylhomoserine lyase (H2S) (EC 2.5.1.48), encoded by WP_019958735.1.
- H2O + O-Succinyl-L-homoserine → 2-Oxobutanoate + H+ + Ammonium + Succinate in the cytosol. O succinylhomoserine lyase  elimination   reversible (EC 4.2.99.9), encoded by WP_019958735.1 or (WP_019958735.1 and WP_019958792.1).

Genes: WP_081619535.1, WP_019958515.1, WP_019957851.1, WP_019958735.1, WP_019959516.1, WP_019958849.1, WP_019958850.1, WP_019957933.1, WP_019958563.1, WP_019958480.1, WP_019958683.1, WP_019958841.1, WP_081619554.1, WP_019957146.1, WP_019958792.1